Degradation of flavonoids - Micromonospora halotolerans
KEGG pathway mhaw00946
Organism: Micromonospora halotolerans (Prokaryotes > Bacteria > Actinomycetota > Micromonospora)
Genes are placed on KEGG's reference pathway by orthology. The organism may not use every step.
Class: Metabolism > Biosynthesis of other secondary metabolites

Flavonoids are polyphenolic compounds with the C6-C3-C6 skeleton structure. Natural flavonoids, including their O-glycoside and C-glycoside forms, are synthesized as plant secondary metabolites and thus ubiquitously found in foods of plant origin. Because of the potential health benefits of dietary flavonoids, there has been much interest in characterizing the involvement of gut microbiome and identifying key metabolites and their interactions. For example, equol metabolized from soy products is known to have estrogenic activity.

[Reactions]
  Daidzin => Daidzein. Daidzin + H2O <=> Daidzein + beta-D-Glucose (R13051, EC 3.2.1.21). Catalysed by beta-glucosidase: RMN56_25170; beta-glucosidase: RMN56_29845, RMN56_02995, RMN56_19390, RMN56_22505, RMN56_27505.
  Genistin => Genistein. Genistin + H2O <=> Genistein + beta-D-Glucose (R13052, EC 3.2.1.21). Catalysed by beta-glucosidase: RMN56_25170; beta-glucosidase: RMN56_29845, RMN56_02995, RMN56_19390, RMN56_22505, RMN56_27505.
  Rutin => Isoquercitrin. Rutin + H2O <=> Isoquercitrin + beta-L-Rhamnose (R13063, EC 3.2.1.40). Catalysed by alpha-L-rhamnosidase: RMN56_29850, RMN56_29860.
  Isoquercitrin => Quercetin. Isoquercitrin + H2O <=> Quercetin + beta-D-Glucose (R13065, EC 3.2.1.21). Catalysed by beta-glucosidase: RMN56_25170; beta-glucosidase: RMN56_29845, RMN56_02995, RMN56_19390, RMN56_22505, RMN56_27505.
  Naringin => Naringenin 7-O-beta-D-glucoside. Naringin + H2O <=> Naringenin 7-O-beta-D-glucoside + beta-L-Rhamnose (R13064, EC 3.2.1.40). Catalysed by alpha-L-rhamnosidase: RMN56_29850, RMN56_29860.
  Naringenin 7-O-beta-D-glucoside => Naringenin. Naringenin 7-O-beta-D-glucoside + H2O <=> Naringenin + beta-D-Glucose (R13081, EC 3.2.1.21). Catalysed by beta-glucosidase: RMN56_25170; beta-glucosidase: RMN56_29845, RMN56_02995, RMN56_19390, RMN56_22505, RMN56_27505.

[Compounds on the reference map, across all species]
Oxaloacetate; Quercetin; Naringenin; 4-Hydroxyphenylacetate; Phloretin; Dihydrokaempferol; 3,4-Dihydroxyphenylacetate; Apigenin; Luteolin; Taxifolin; Phloretate; Phloroglucinol; Isoquercitrin; Rutin; Eriodictyol; Kaempferol; Genistein; Naringenin 7-O-beta-D-glucoside; Genistin; Naringin; Daidzein; Daidzin; 3,4-Dihydroxyphenylpropanoate; Puerarin; 4-Hydroxycinnamoylmethane; Equol; Dihydrogenistein; Alphitonin; Maesopsin; (R)-Dihydrodaidzein; (S)-Dihydrodaidzein; (3S,4R)-Tetrahydrodaidzein; O-Desmethylangolensin; 6'-Hydroxy-O-desmethylangolensin; 3-Hydroxyphloretin; 5,7,8-Trihydroxy-2-(4-hydroxyphenyl)-2,3-dihydro-4H-chromen-4-one; (2E,4E)-2,4-Dihydroxy-4-[6-(4-hydroxyphenyl)-2,4-dioxodihydro-2H-pyran-3(4H)-ylidene]but-2-enoate; 5-(4-Hydroxyphenyl)-3-oxovalero-delta-lactone; 5-Hydroxy-5-(4-hydroxyphenyl)-3-oxopentanoate; 4-Hydroxy-4-(4-hydroxyphenyl)-butan-2-one

[Related pathways]
  Citrate cycle (TCA cycle)
